Receptor: Stim
Organism: Drosophila melanogaster
Protein name: Stromal interaction molecule homolog

Ligands in cell-cell communication lists:
1. Ag5r: listed by FlyPhoneDB2; other; moderate rank; prediction
2. BthD (Selenoprotein BthD): listed by FlyPhoneDB2; other; low rank; prediction
3. CG15537: listed by FlyPhoneDB2; other; low rank; prediction
4. CG16995: listed by FlyPhoneDB2; other; moderate rank; prediction
5. CG31145 (Extracellular serine/threonine protein CG31145): listed by FlyPhoneDB2; other; low rank; prediction
6. CG42780: listed by FlyPhoneDB2; other; moderate rank; prediction
7. GIIIspla2: listed by FlyPhoneDB2; other; low rank; prediction
8. Ilp2 (Insulin-like peptide 2): listed by FlyPhoneDB2; other; low rank; prediction
9. Obp56d (General odorant-binding protein 56d): listed by FlyPhoneDB2; other; low rank; prediction
10. PGRP-SA (Peptidoglycan-recognition protein SA): listed by FlyPhoneDB2; other; moderate rank; prediction
11. PGRP-SC2 (Peptidoglycan-recognition protein SC2): listed by FlyPhoneDB2; other; moderate rank; prediction
12. alphaTry (Trypsin alpha): listed by FlyPhoneDB2; other; moderate rank; prediction
13. deltaTry (Trypsin delta): listed by FlyPhoneDB2; other; moderate rank; prediction
14. myo: listed by FlyPhoneDB2; other; low rank; prediction